Organism: Winogradskyella epiphytica. Proteins placed by automatic annotation (unreviewed entries).

Sub-pathway: 2-hydroxy-3-oxobutyl phosphate from D-ribulose 5-phosphate
Step 1 of 1: 3,4-dihydroxy-2-butanone-4-phosphate synthase (EC 4.1.99.12). Genes: ribB (DFQ11_10674, A0A2V4X5D1)
  D-ribulose 5-phosphate = (2S)-2-hydroxy-3-oxobutyl phosphate + formate + H(+) [RHEA:18457]

Sub-pathway: 5-amino-6-(D-ribitylamino)uracil from GTP
Step 2 of 4: diaminohydroxyphosphoribosylaminopyrimidine deaminase (EC 3.5.4.26); 5-amino-6-(5-phosphoribosylamino)uracil reductase (EC 1.1.1.193). Genes: DFQ11_10223 (A0A2V4WW50)
  2,5-diamino-6-hydroxy-4-(5-phosphoribosylamino)-pyrimidine + H2O + H(+) = 5-amino-6-(5-phospho-D-ribosylamino)uracil + NH4(+) [RHEA:21868]
  5-amino-6-(5-phospho-D-ribitylamino)uracil + NADP(+) = 5-amino-6-(5-phospho-D-ribosylamino)uracil + NADPH + H(+) [RHEA:17845]

Sub-pathway: riboflavin from 2-hydroxy-3-oxobutyl phosphate and 5-amino-6-(D-ribitylamino)uracil
Step 1 of 2: 6,7-dimethyl-8-ribityllumazine synthase (EC 2.5.1.78). Genes: ribH (DFQ11_102679, A0A2V4Y114)
  (2S)-2-hydroxy-3-oxobutyl phosphate + 5-amino-6-(D-ribitylamino)uracil = 6,7-dimethyl-8-(1-D-ribityl)lumazine + phosphate + 2 H2O + H(+) [RHEA:26152]

Pathway: riboflavin biosynthesis (cofactor biosynthesis) in Winogradskyella epiphytica.
